MapMan bin: Amino acid metabolism > biosynthesis > shikimate family > shikimate pathway
Species: Durio zibethinus
Database: MapMan bin assignment (PLAZA 5.0)
Identifier: 4.1.5.1
Parent bin: Amino acid metabolism > biosynthesis > shikimate family
Child terms with annotated genes: Amino acid metabolism > biosynthesis > shikimate family > shikimate pathway > 3-deoxy-D-arabino-heptulosonate 7-phosphate (DAHP) synthase (4); Amino acid metabolism > biosynthesis > shikimate family > shikimate pathway > 3-dehydroquinate synthase (1); Amino acid metabolism > biosynthesis > shikimate family > shikimate pathway > 3-dehydroquinate dehydratase and shikimate dehydrogenase (7); Amino acid metabolism > biosynthesis > shikimate family > shikimate pathway > shikimate kinase (4); Amino acid metabolism > biosynthesis > shikimate family > shikimate pathway > 5-enolpyruvyl-shikimate 3-phosphate (EPSP) synthase (3); Amino acid metabolism > biosynthesis > shikimate family > shikimate pathway > chorismate synthase (2)

Amino acid metabolism > biosynthesis > shikimate family > shikimate pathway > 3-deoxy-D-arabino-heptulosonate 7-phosphate (DAHP) synthase (4):
Duzib041G0655 Duzib084G0183 Duzib093G0836 Duzib116G0809

Amino acid metabolism > biosynthesis > shikimate family > shikimate pathway > 3-dehydroquinate synthase (1):
- Duzib147G0491

Amino acid metabolism > biosynthesis > shikimate family > shikimate pathway > 3-dehydroquinate dehydratase and shikimate dehydrogenase (7):
- Duzib128G0047
- Duzib138G0920
- Duzib106G1348
- Duzib151G0205
- Duzib212G0910
- Duzib106G2050
- Duzib106G0121

Amino acid metabolism > biosynthesis > shikimate family > shikimate pathway > shikimate kinase (4):
Duzib147G0681, Duzib147G1576, Duzib264G1213, Duzib264G0944

Amino acid metabolism > biosynthesis > shikimate family > shikimate pathway > 5-enolpyruvyl-shikimate 3-phosphate (EPSP) synthase (3):
- Duzib133G0428
- Duzib138G1163
- Duzib138G1849

Amino acid metabolism > biosynthesis > shikimate family > shikimate pathway > chorismate synthase (2):
Duzib106G0278 Duzib114G1041
